LOC107780563 targets
Nicotiana tabacum, PlantRegMap

Genes with the motif in their promoter (1494):
LOC107791405, LOC107766573, LOC107795857, LOC107822804, LOC107761787, LOC107818536, LOC107779011, LOC107779744, LOC107778244, LOC107774827, LOC107775208, LOC107772530, LOC107809645, LOC107804993, LOC107824768, LOC107798993, LOC107788447, LOC107798808, LOC107776839, LOC107794551, LOC107790107, LOC107801737, LOC107830509, LOC107759269, LOC107763002,
LOC107766580, LOC107822277, LOC107823065, orf138b, LOC107817853, LOC107807249, LOC107794638, LOC107822669, LOC107811130, LOC107778746, LOC107760454, LOC107801529, LOC107778456, LOC107799903, LOC107774924, LOC107816548, LOC107763592, LOC107819942, LOC107777035, LOC107788882, LOC107764281, LOC107767525, LOC107815410, LOC107782698, LOC107795647,
LOC107830359, LOC107794871, LOC107783839, LOC107805769, LOC107782152, LOC107812121, LOC107817586, LOC107791752, LOC107775291, LOC107820164, LOC107799226, LOC107785125, LOC107782109, LOC107780205, LOC107774969, LOC107790494, LOC107797315, LOC107770429, LOC107820065, LOC107829359, LOC107766023, LOC107818985, LOC107773037, LOC107772872, LOC107791357,
LOC107801095, LOC107819795, LOC107789732, LOC107783730, LOC107818544, LOC107800738, LOC107764588, LOC107817760, LOC107784250, LOC107764896, LOC107811750, LOC107806808, LOC107781014, LOC107809425, LOC107806009, LOC107825644, LOC107788239, LOC107828081, LOC107772268, LOC107779175, LOC107817156, LOC107808756, LOC107800640, LOC107822127, LOC107805298,
LOC107813337, LOC107817097, LOC107815755, LOC107784260, LOC107796610, LOC107777092, LOC107792246, LOC107785387, LOC107809937, LOC107789665, LOC107787985, LOC107787724, LOC107829899, LOC107816547, LOC107770198, LOC107793340, LOC107811207, LOC107788897, LOC107830133, LOC107784338, LOC107778268, LOC107797108, LOC107811187, LOC107765700, LOC107828266,
LOC107774569, LOC107780197, LOC107797716, LOC107799227, LOC107822059, LOC107803687, LOC107829129, LOC107781367, LOC107766913, LOC107820681, LOC107804660, LOC107775870, LOC107792499, LOC107774780, LOC107820721, LOC107821446, LOC107822896, LOC107821621, LOC107788116, LOC107789623, LOC107829514, LOC107779683, LOC107819785, LOC107826567, LOC107811387,
LOC107808350, LOC107825496, LOC107794574, LOC107808140, LOC107762045, LOC107760614, LOC107765069, LOC107823551, LOC107785199, LOC107796751, LOC107763905, LOC107819841, LOC107768606, LOC107798871, LOC107805768, LOC107832402, LOC107796792, LOC107825543, LOC107811005, LOC107812797, LOC107785635, LOC107819014, LOC107821174, LOC107818734, LOC107770946,
LOC107771899, LOC107808234, LOC107794917, LOC107762470, LOC107784669, LOC107791791, LOC107792168, LOC107800674, LOC107804708, LOC107779660, LOC107802426, LOC107765971, LOC107762023, LOC107816428, LOC107777280, LOC107830761, LOC107809274, LOC107786115, LOC107788009, LOC107804747, LOC107794735, LOC107786953, LOC107791673, LOC107831513, LOC107784112,
LOC107790463, LOC107787430, LOC107806886, LOC107783137, LOC107788950, LOC107796430, LOC107794240, LOC107813794, LOC107808497, LOC107815236, LOC107806055, LOC107791695, LOC107811888, LOC107774888, LOC107801293, LOC107819394, TRNAV-AAC, LOC107811199, LOC107787819, LOC107765428, LOC107826732, LOC107826488, LOC107822684, LOC107794935, LOC107807170,
trnI(cau), LOC107782850, LOC107771510, LOC107764768, LOC107796780, LOC107759190, LOC107813389, LOC107810858, LOC107772372, LOC107814645, LOC107830391, LOC107817399, LOC107814158, LOC107794298, LOC107777073, LOC107794022, LOC107805102, LOC107769314, LOC107777958, LOC107818303, LOC107805793, LOC107781336, LOC107820619, LOC107794250, LOC107776630,
LOC107794044, orf116, LOC107796657, LOC107800298, LOC107792009, LOC107828641, LOC107801953, LOC107829237, LOC107821336, LOC107787351, LOC107777066, LOC107803444, LOC107766928, LOC107762475, LOC107784157, LOC107814979, LOC107814074, LOC107777404, LOC107800239, LOC107793189, LOC107830678, LOC107792144, LOC107772521, LOC107831716, LOC107780132,
trnC(gca), LOC107831026, LOC107784188, LOC107763920, LOC107799180, LOC107768977, LOC107779588, LOC107780722, LOC107818078, LOC107809482, LOC107787432, LOC107809111, LOC107805340, LOC107826945, LOC107829538, LOC107830052, LOC107775114, LOC107830846, LOC107776149, LOC107762854, LOC107798078, LOC107810793, LOC107763317, LOC107831603, LOC107830705,
LOC107808334, LOC107803845, LOC107817452, LOC107798500, LOC107824625, LOC107828303, LOC107822001, LOC107813452, LOC107825743, LOC107831153, LOC107808398, LOC107819906, LOC107780674, LOC107774052, LOC107792611, LOC107815812, LOC107762622, LOC107761775, LOC107808272, LOC107760278, LOC107768158, LOC107827529, LOC107799397, LOC107829081, LOC107809905,
LOC107774273, LOC107822994, LOC107782604, LOC107762036, LOC107762740, LOC107831252, LOC107777800, LOC107826591, LOC107759953, LOC107820209, orf161, LOC107776205, LOC107765830, LOC107782289, LOC107764741, LOC107804717, LOC107787355, LOC107763964, LOC107792815, LOC107799375, LOC107768106, LOC107826481, LOC107762411, LOC107764553, TRNAY-GUA,
LOC107826918, LOC107810225, LOC107827557, LOC107799975, LOC107768203, LOC107819669, LOC107800704, LOC107816611, LOC107805253, LOC107772113, LOC107759089, LOC107804833, LOC107763424, LOC107781436, LOC107807752, LOC107775002, TRNAR-UCU, LOC107802558, LOC107774759, LOC107823409, LOC107769544, LOC107792388, rps4, LOC107808748, LOC107764090,
LOC107813151, LOC107795309, LOC107789045, LOC107819106, LOC107794596, LOC107770199, LOC107762292, LOC107773950, LOC107767736, LOC107819611, LOC107778945, LOC107808231, LOC107780683, LOC107771160, LOC107772111, LOC107795181, LOC107797247, LOC107777518, LOC107767083, LOC107784717, LOC107783872, LOC107825125, LOC107796837, LOC107832069, LOC107765859,
LOC107806410, LOC107770113, LOC107815680, LOC107804957, LOC107792112, LOC107771002, LOC107808603, LOC107777209, LOC107759380, LOC107821372, LOC107810737, LOC107779219, LOC107824511, LOC107813643, LOC107770060, LOC107775387, LOC107807588, LOC107789224, LOC107773623, LOC107808372, LOC107817393, LOC107780208, LOC107777191, LOC107800274, LOC107809987,
LOC107772468, LOC107770760, nad5, TRNAI-AAU, LOC107772839, LOC107765283, LOC107831755, LOC107791623, LOC107805888, LOC107824112, LOC107820405, LOC107764646, LOC107817699, LOC107776217, LOC107776786, LOC107767976, LOC107807238, LOC107792493, LOC107802155, LOC107776407, LOC107831942, LOC107806289, LOC107788254, LOC107777755, LOC107789386,
LOC107782768, LOC107761833, LOC107802776, LOC107794075, LOC107768838, LOC107775219, LOC107830533, LOC107781345, LOC107761665, LOC107819001, LOC107767742, LOC107793578, LOC107818914, LOC107782505, LOC107806591, LOC107802273, LOC107817819, LOC107795385, LOC107786480, LOC107827962, LOC107766286, LOC107774486, LOC107822282, LOC107802525, LOC107775125,
LOC107806296, LOC107809415, LOC107817596, LOC107794067, LOC107761357, LOC107799392, LOC107812218, LOC107825698, LOC107790381, LOC107761367, LOC107782285, LOC107794526, LOC107773119, LOC107788855, LOC107801056, LOC107811001, LOC107790869, LOC107830185, LOC107794200, LOC107779967, LOC107825699, LOC107813902, LOC107798560, LOC107813460, LOC107828535,
LOC107817431, LOC107794447, LOC107815026, LOC107823632, LOC107823645, LOC107793733, LOC107830647, LOC107767111, LOC107770803, LOC107823903, LOC107793306, LOC107801011, LOC107799006, LOC107791680, LOC107792945, LOC107780888, LOC107768495, LOC107827227, LOC107774600, LOC107782274, LOC107803648, LOC107809702, LOC107778368, LOC107773763, LOC107806488,
LOC107816300, LOC107792410, LOC107804428, LOC107827252, LOC107822530, LOC107809902, LOC107785541, LOC107792818, LOC107829929, LOC107784154, LOC107780517, LOC107812317, LOC107817775, LOC107781418, LOC107799673, LOC107777924, LOC107797915, LOC107809838, LOC107781196, LOC107797456, LOC107832772, LOC107766413, LOC107767773, LOC107762541, LOC107803001,
LOC107794618, LOC107831863, LOC107824883, LOC107816265, LOC107792603, LOC107795855, LOC107803127, LOC107775265, LOC107802091, LOC107823059, LOC107784226, LOC107813944, LOC107796408, LOC107831585, LOC107760112, LOC107823609, LOC107762799, LOC107784829, LOC107793372, LOC107827695, LOC107786709, LOC107830432, orf162, LOC107806567, LOC107832001,
LOC107807639, LOC107795081, LOC107760373, LOC107823981, LOC107766462, LOC107770594, LOC107813892, LOC107824429, LOC107781217, LOC107776722, LOC107798365, LOC107766578, LOC107790907, trnE(uuc), LOC107809580, LOC107829205, LOC107781665, trnY(gua), LOC107825110, TRNAE-UUC, LOC107827823, LOC107793513, LOC107760204, LOC107827624, LOC107779494,
TRNAE-CUC, LOC107812973, LOC107791045, LOC107799412, LOC107794391, LOC107778995, LOC107767868, LOC107769220, TRNAR-CCG, LOC107816600, LOC107832779, LOC107814100, LOC107831924, LOC107802723, LOC107815278, LOC107831246, LOC107772208, LOC107813840, LOC107760499, LOC107829714, LOC107774979, LOC107772481, orf138c, LOC107830230, LOC107815982,
LOC107779075, LOC107795549, LOC107798408, LOC107768547, LOC107792266, LOC107792731, LOC107824465, LOC107788388, orf274, LOC107782741, LOC107829364, LOC107829043, LOC107816384, LOC107804549, LOC107805584, LOC107788180, orf121c, LOC107822032, LOC107777897, LOC107782202, LOC107761699, LOC107808182, LOC107792455, LOC107789215, LOC107794066,
LOC107810989, LOC107759175, LOC107822772, LOC107769353, LOC107809337, LOC107783720, LOC107777500, LOC107790480, LOC107803612, TRNAS-AGA, LOC107774848, LOC107793701, LOC107813713, LOC107797692, LOC107774459, LOC107774024, LOC107797060, LOC107815375, LOC107793682, LOC107795827, LOC107818180, LOC107783840, LOC107785743, LOC107806663, LOC107813920,
LOC107808130, LOC107771778, LOC107776036, LOC107806390, LOC107826484, LOC107819890, LOC107807266, LOC107816271, LOC107806478, LOC107794042, LOC107812717, LOC107768750, LOC107775873, LOC107789048, LOC107786264, LOC107785913, LOC107831493, LOC107780434, LOC107774281, LOC107808694, LOC107827938, LOC107781168, LOC107831583, LOC107790797, LOC107767146,
LOC107823366, LOC107821450, LOC107763221, LOC107806605, LOC107828233, LOC107771911, LOC107797028, LOC107790153, LOC107772604, LOC107792648, orf171, LOC107770035, LOC107772903, LOC107828296, LOC107832469, LOC107825994, LOC107771609, LOC107770715, LOC107800641, LOC107826551, LOC107799911, LOC107817876, LOC107765074, LOC107809988, LOC107783166,
LOC107778042, LOC107769488, LOC107805110, LOC107820976, LOC107809323, LOC107821000, LOC107765035, LOC107815316, LOC107782681, LOC107762844, LOC107767372, LOC107826875, LOC107783440, LOC107791766, LOC107773770, LOC107826832, LOC107773583, LOC107762482, LOC107784599, LOC107800741, LOC107800355, LOC107794798, LOC107769746, LOC107790068, LOC107802859,
LOC107801900, LOC107783087, LOC107824009, LOC107805488, LOC107829887, LOC107824717, LOC107825749, LOC107781674, LOC107762037, LOC107801816, LOC107817685, LOC107761092, LOC107774596, LOC107767861, LOC107817944, LOC107810355, LOC107825712, LOC107800609, LOC107791525, LOC107780744, LOC107806589, LOC107771183, LOC107769102, LOC107766354, LOC107768409,
LOC107828505, LOC107806959, LOC107769922, LOC107777781, LOC107797012, LOC107782059, LOC107829776, LOC107804713, LOC107799995, LOC107829911, LOC107809571, LOC107799939, LOC107804699, LOC107825376, LOC107762627, LOC107796597, LOC107832440, LOC107822929, LOC107789887, LOC107805966, LOC107787204, LOC107768250, LOC107783211, LOC107781641, LOC107762582,
LOC107774244, LOC107805182, LOC107807444, LOC107770704, LOC107816422, LOC107769778, LOC107781201, LOC107789097, LOC107776664, LOC107816530, LOC107822634, LOC107830332, LOC107760359, LOC107824399, LOC107806728, LOC107814190, LOC107811967, LOC107801615, LOC107785462, LOC107820486, LOC107797187, LOC107803291, LOC107813315, LOC107781049, LOC107786847,
LOC107803262, LOC107790633, LOC107775967, trnN(guu), LOC107824405, LOC107819016, LOC107806189, LOC107821161, LOC107813296, LOC107773828, LOC107771876, LOC107818225, LOC107812382, LOC107814577, LOC107776986, LOC107771800, LOC107781115, LOC107807815, LOC107771139, LOC107784699, LOC107808017, LOC107795779, LOC107812010, LOC107771241, LOC107773949,
LOC107813234, LOC107777809, LOC107813003, LOC107794991, LOC107798386, LOC107802445, LOC107782262, LOC107808208, LOC107766359, LOC107784607, TRNAD-GUC, LOC107784553, LOC107777337, LOC107770107, LOC107794342, LOC107783677, LOC107794328, LOC107759074, LOC107810901, LOC107794977, LOC107798463, LOC107818647, LOC107763053, LOC107795020, LOC107827835,
LOC107785524, LOC107805912, LOC107811654, LOC107784218, LOC107826916, LOC107817995, LOC107760648, LOC107797290, LOC107759129, LOC107775768, LOC107831064, LOC107832143, LOC107808332, LOC107809395, LOC107792553, LOC107823259, LOC107831511, LOC107798247, LOC107777208, LOC107779514, LOC107797911, LOC107817318, LOC107812632, LOC107763555, LOC107788025,
LOC107786355, LOC107763791, LOC107763899, LOC107809947, LOC107776580, LOC107814796, LOC107769967, LOC107804912, orf109c, LOC107762387, LOC107830255, LOC107809108, LOC107814986, LOC107760987, LOC107828412, LOC107779899, LOC107827444, LOC107829826, LOC107816901, LOC107806226, LOC107770769, LOC107780783, LOC107796693, LOC107819068, LOC107802128,
LOC107809592, LOC107816122, LOC107791094, LOC107828891, LOC107802552, LOC107811822, LOC107824257, LOC107788033, LOC107797944, LOC107760767, LOC107782840, LOC107822407, LOC107767938, LOC107770980, LOC107762186, LOC107768264, LOC107824140, LOC107825052, LOC107790752, LOC107795521, LOC107788948, LOC107767020, LOC107776729, LOC107760209, LOC107825864,
LOC107771834, LOC107809117, LOC107816526, LOC107760597, LOC107809132, LOC107828606, LOC107806099, LOC107786035, LOC107806647, LOC107803544, LOC107774974, LOC107817594, LOC107801837, LOC107822300, LOC107829590, LOC107771605, LOC107829460, LOC107828915, LOC107784788, LOC107805035, LOC107808919, LOC107787531, LOC107769369, LOC107787470, LOC107778868,
LOC107780424, LOC107820194, LOC107790618, LOC107831785, LOC107827909, LOC107791351, LOC107787247, LOC107774750, LOC107780978, LOC107821165, LOC107774311, LOC107826283, LOC107801587, LOC107769021, LOC107820769, LOC107785702, LOC107809599, LOC107781613, LOC107795259, LOC107796790, LOC107815961, LOC107770877, LOC107780111, LOC107816065, LOC107765498,
LOC107776050, LOC107764907, LOC107808418, LOC107770623, LOC107769620, LOC107762254, LOC107814877, LOC107787064, LOC107786298, LOC107771338, LOC107773643, LOC107765897, LOC107781498, LOC107780876, LOC107761742, LOC107828554, LOC107815595, LOC107826667, LOC107777925, LOC107811165, LOC107810190, LOC107791836, LOC107807042, LOC107811131, LOC107761276,
LOC107798010, LOC107792387, LOC107804809, LOC107778550, LOC107772270, LOC107821515, LOC107792755, LOC107777938, LOC107789775, LOC107796448, LOC107828037, LOC107759008, TRNAS-GCU, LOC107778575, LOC107814079, LOC107783266, LOC107789687, LOC107798519, LOC107791952, LOC107803751, LOC107770525, LOC107780082, LOC107766353, LOC107790579, LOC107824714,
LOC107785916, LOC107762648, LOC107775720, LOC107821359, nad2, LOC107802588, LOC107803169, LOC107829549, LOC107762033, LOC107819897, LOC107822660, LOC107803256, LOC107812103, LOC107765091, LOC107759606, LOC107780869, LOC107803878, LOC107832314, LOC107794004, LOC107826563, LOC107762670, LOC107767204, LOC107776219, LOC107804859, LOC107823949,
LOC107798539, LOC107824732, LOC107774320, LOC107774581, LOC107828116, LOC107812144, LOC107825232, orf104b, LOC107786887, LOC107774181, LOC107784095, LOC107766732, LOC107769354, LOC107800140, LOC107770162, LOC107775294, LOC107779025, LOC107783527, LOC107796829, LOC107815751, LOC107761468, LOC107766515, LOC107817168, LOC107787358, LOC107809541,
LOC107827598, LOC107815830, LOC107790464, LOC107761170, LOC107778301, LOC107803830, LOC107813340, LOC107830694, LOC107774729, LOC107786745, TRNAN-GUU, LOC107800985, LOC107815918, LOC107773674, LOC107832098, LOC107820914, LOC107800623, orf239, LOC107799545, LOC107775475, LOC107773513, LOC107804528, LOC107828548, LOC107819109, LOC107765056,
LOC107794760, LOC107799742, LOC107799469, LOC107827821, LOC107802673, LOC107832805, LOC107802077, LOC107818281, LOC107759825, LOC107766959, LOC107818335, LOC107793084, LOC107820047, LOC107771082, LOC107801006, LOC107785412, LOC107818596, LOC107819976, LOC107815020, LOC107766144, LOC107791545, LOC107764579, LOC107782788, LOC107768266, LOC107800063,
LOC107826262, LOC107800745, LOC107759336, LOC107778071, LOC107815348, LOC107774549, LOC107831668, LOC107776314, LOC107798173, LOC107823188, LOC107764820, LOC107785334, LOC107763405, LOC107791564, LOC107782092, LOC107831855, LOC107777253, LOC107805331, LOC107820942, LOC107782945, LOC107816865, LOC107767110, LOC107781930, LOC107794520, LOC107793413,
LOC107801947, LOC107799706, LOC107761372, LOC107822162, LOC107818546, LOC107790083, LOC107782158, LOC107772363, LOC107814710, LOC107816279, LOC107793273, LOC107792193, LOC107783374, LOC107821948, LOC107765229, LOC107761136, LOC107783165, LOC107766235, LOC107786704, LOC107823589, LOC107812431, LOC107782805, LOC107792729, LOC107768756, LOC107781055,
LOC107816189, LOC107765008, LOC107815160, LOC107774010, LOC107823586, LOC107809630, LOC107807915, LOC107818058, LOC107821049, LOC107809139, LOC107792490, LOC107777552, LOC107767501, LOC107809136, LOC107779384, LOC107820181, LOC107823281, LOC107825454, LOC107764190, LOC107785874, LOC107777365, orf112c, LOC107804981, LOC107787868, LOC107772196,
LOC107806205, LOC107782605, LOC107813250, LOC107813908, LOC107809239, LOC107794636, LOC107818049, LOC107766311, LOC107786564, LOC107810655, LOC107815704, LOC107780657, LOC107762253, LOC107825884, LOC107771916, LOC107774400, orf107, LOC107805508, LOC107830834, LOC107775491, LOC107764943, LOC107768796, LOC107820541, LOC107829673, LOC107775149,
LOC107805365, LOC107789967, LOC107761499, LOC107789515, LOC107792258, LOC107776488, LOC107782020, cox3, LOC107771630, LOC107811874, LOC107825892, LOC107774375, LOC107771405, LOC107823837, LOC107813406, LOC107786685, LOC107795525, LOC107767675, LOC107832052, LOC107773102, LOC107775844, LOC107820471, LOC107792346, LOC107784593, LOC107814644,
LOC107830175, LOC107790316, LOC107820572, LOC107829542, LOC107778554, LOC107801109, LOC107764131, LOC107797047, LOC107795929, LOC107785533, LOC107803714, LOC107793564, LOC107822275, LOC107807352, LOC107824222, LOC107782181, LOC107774263, LOC107761244, LOC107759441, LOC107772391, LOC107803812, LOC107786647, LOC107768915, LOC107817793, LOC107791864,
LOC107802024, LOC107766555, LOC107794060, LOC107789253, LOC107805451, LOC107816076, LOC107828516, LOC107779584, LOC107766767, LOC107770499, LOC107814488, LOC107795411, LOC107811230, LOC107831646, LOC107759732, LOC107810879, LOC107772556, LOC107794148, LOC107773415, LOC107812915, LOC107766265, LOC107810418, LOC107779696, LOC107805796, LOC107794512,
LOC107787102, LOC107780719, LOC107783876, LOC107775325, LOC107787386, LOC107786672, LOC107768024, LOC107774398, LOC107764057, LOC107792829, LOC107829258, LOC107773226, LOC107829117, LOC107808798, LOC107822044, LOC107777113, LOC107792837, LOC107792725, LOC107793779, LOC107823884, LOC107794634, LOC107805108, LOC107774849, LOC107798503, LOC107828795,
LOC107775864, LOC107792814, LOC107791838, LOC107816567, LOC107795701, LOC107810358, LOC107830111, LOC107783487, LOC107827816, LOC107780457, LOC107765975, LOC107796514, LOC107793309, LOC107804613, LOC107785935, LOC107830298, LOC107774972, LOC107799964, LOC107788944, LOC107803236, LOC107814205, LOC107830769, LOC107810265, LOC107791919, LOC107791248,
LOC107807055, LOC107829361, LOC107781761, LOC107785848, LOC107828367, LOC107830216, LOC107832742, LOC107777228, LOC107781506, LOC107767989, LOC107791700, LOC107759803, LOC107811369, LOC107796013, LOC107831884, LOC107807373, LOC107822205, LOC107811223, LOC107801140, LOC107817927, LOC107813958, LOC107787980, LOC107815665, LOC107810557, LOC107816442,
LOC107789750, LOC107792765, LOC107774899, LOC107799989, LOC107774112, LOC107770798, LOC107761042, LOC107794564, LOC107823371, LOC107821028, LOC107785936, LOC107802858, LOC107817711, LOC107793836, LOC107827833, LOC107821802, LOC107801812, LOC107806810, LOC107819402, LOC107830279, LOC107825986, LOC107764113, LOC107781317, LOC107781758, LOC107771214,
LOC107815158, LOC107773066, LOC107797351, LOC107783888, LOC107784254, LOC107796761, LOC107778328, LOC107817753, TRNAG-UCC, LOC107770475, LOC107809297, LOC107819661, LOC107795976, LOC107790374, LOC107763942, LOC107765974, LOC107760447, LOC107832104, LOC107786080, LOC107761952, LOC107770334, LOC107823840, LOC107798837, LOC107759972, LOC107788649,
LOC107761570, LOC107771913, LOC107797506, LOC107825561, TRNAQ-UUG, LOC107810591, LOC107773913, LOC107811842, LOC107806263, LOC107799584, LOC107831957, LOC107791442, LOC107771222, LOC107821869, LOC107821712, LOC107812686, LOC107759491, LOC107817063, LOC107822857, LOC107830540, LOC107816127, LOC107813615, LOC107785089, LOC107785164, LOC107792801,
LOC107831619, LOC107820908, LOC107769059, LOC107785657, LOC107783547, LOC107819158, LOC107784490, LOC107762464, LOC107768528, LOC107784557, LOC107760414, LOC107781558, LOC107805542, LOC107814947, LOC107792596, LOC107825569, LOC107778040, LOC107795545, LOC107798460
